Chromatin organisation > post-translational histone modification > histone acetylation > histone acetyltransferase (HAC/HPCAT)
Physcomitrium patens, MapMan bin assignment (MapMan store resource 542)

Identifier: 12.3.2.2
Parent bin: Chromatin organisation > post-translational histone modification > histone acetylation

Genes assigned to this bin (2):
- pp3c17_2460v3.1
- pp3c12_3460v3.1
